Fatty acid biosynthesis in Seonamhaeicola marinus

Class: Lipid metabolism. Proteins placed by automatic annotation (unreviewed entries).

Member: beta-ketoacyl-[acyl-carrier-protein] synthase III (EC 2.3.1.180). Genes: fabH (FUA24_17455, A0A5D0HK79), fabH (FUA24_13025, A0A5D0HUV1)
  malonyl-[ACP] + acetyl-CoA + H(+) = 3-oxobutanoyl-[ACP] + CO2 + CoA [RHEA:12080]
Member: 3-oxoacyl-[acyl-carrier-protein] reductase (EC 1.1.1.100). Genes: fabG (FUA24_20330, A0A5D0HLP0), fabG (FUA24_10650, A0A5D0I3E5)
  a (3R)-hydroxyacyl-[ACP] + NADP(+) = a 3-oxoacyl-[ACP] + NADPH + H(+) [RHEA:17397]
Member: beta-ketoacyl-[acyl-carrier-protein] synthase I (EC 2.3.1.41); beta-ketoacyl-[acyl-carrier-protein] synthase II (EC 2.3.1.179). Genes: fabF (FUA24_13370, A0A5D0HXY6)
  a fatty acyl-[ACP] + malonyl-[ACP] + H(+) = a 3-oxoacyl-[ACP] + holo-[ACP] + CO2 [RHEA:22836]
  (9Z)-hexadecenoyl-[ACP] + malonyl-[ACP] + H(+) = 3-oxo-(11Z)-octadecenoyl-[ACP] + holo-[ACP] + CO2 [RHEA:55040]
Other members. Genes: acpP (FUA24_13365, A0A5D0HTI9), accB (FUA24_13030, A0A5D0HTK6), acpP (FUA24_11370, A0A5D0HWW6)
